L-proline biosynthesis I

Organism: Zea mays M37W
Source: MaizeGDB_E2P2_M37W E2P2 pathway table (computationally predicted pathway/genome database)

Reactions in order:
1. L-glutamate + ATP => γ-L-glutamyl 5-phosphate + ADP (EC 2.7.2.11; GLUTKIN-RXN)
   enzyme: glutamate 5-kinase, encoded by Zm00032ab141270, Zm00032ab141990, Zm00032ab266220, Zm00032ab302170, Zm00032ab363420, Zm00032ab383630
2. γ-L-glutamyl 5-phosphate + NADPH + H+ => L-glutamate 5-semialdehyde + phosphate + NADP+ (EC 1.2.1.41; GLUTSEMIALDEHYDROG-RXN)
   enzyme: glutamate-5-semialdehyde dehydrogenase, encoded by Zm00032ab141270, Zm00032ab141990, Zm00032ab266220, Zm00032ab302170, Zm00032ab363420, Zm00032ab383630
3. L-glutamate 5-semialdehyde <=> H+ + H2O + (S)-1-pyrroline-5-carboxylate (SPONTPRO-RXN; spontaneous)
4. (S)-1-pyrroline-5-carboxylate + NAD(P)H + 2 H+ => L-proline + NAD(P)+ (EC 1.5.1.2; PYRROLINECARBREDUCT-RXN)
   enzyme: pyrroline-5-carboxylate reductase, encoded by Zm00032ab145110

Genes (7): Zm00032ab141270, Zm00032ab141990, Zm00032ab266220, Zm00032ab302170, Zm00032ab363420, Zm00032ab383630, Zm00032ab145110

Identifier: PROSYN-PWY
Pathway class: L-proline Biosynthesis
Linked pathways: L-glutamate -> L-glutamate Biosynthesis
Evidence in the reference record: experimental
